Phytoene biosynthesis in Actinoallomurus bryophytorum

Class: Carotenoid biosynthesis. Proteins placed by automatic annotation (unreviewed entries).

Other members. Genes: FB559_5662 (A0A543CSI1), FB559_6731 (A0A543CVB2)
